EMBL GEMs Mycobacterium flavescens M6: Exchange and demand reactions
Organism: Mycobacterium flavescens M6
121 reactions.

Boundary reactions, extracellular space, both ways: D-Glucose; H2O; H+; 2-Phosphoglycolate; 3 Hydroxyphenylacetic acid; 3-Methylbutanoic acid; 4-Hydroxybenzoate; L-Alanine; Chloride; L-Arabinose; L Arabinitol; Acetaldehyde; Choline; Phosphate; Acetyl-cystine-bimane; Adenosine; Inosine; Ammonium; Acetamide; L-Malate; D-Alanine; L-Glutamine; L-Threonine; L-Arginine; Allantoin; Cys-Gly; Maltose; Amylose (n=300 repeat units, alpha-1,4-glc); N-Acetyl-D-glucosamine(anhydrous)N-Acetylmuramic acid; Fe3+; L-Lysine; Ornithine; Potassium; L-Proline; Bimane; Butanesulfonate; Butanesulfonate; Benzoate; Calcium; Choline sulfate; Citrate; Magnesium; Mn2+; Co2+; Zinc; Succinate; CO2; L-Carnitine; Cytosine; Crotonobetaine; Cu2+; O2; L-Glutamate; Deoxyadenosine; Decanoate (n-C10:0); 2-Dehydro-3-deoxy-D-gluconate; Ethanesulfonate; Fe2+; Enterochelin; Formamide; Folate; D-Fructose; Fumarate; Galactitol; D-Gluconate; D Gluconate; D-Glucarate; Glycine betaine; Glycogen (n=1500 repeat units) (glc alpha 1,4/6 glc); Guanosine; Guanine; Hydrogen sulfide; 3-hydroxycinnamic acid; Protoheme; Hexanesulfonate; L-Histidine; 4-Hydroxyphenylacetate; 3-(3-hydroxy-phenyl)propionate; Hypoxanthine; Taurine; Myo-Inositol; Isethionic acid; Isethionate; L-Lactate; D-Malate; Maltoheptaose; L-Methionine; Molybdate; Undecaprenyl-diphospho-N-acetylmuramoyl-(N-acetylglucosamine)-L-ala-D-glu-meso-2,6-diaminopimeloyl-D-ala-D-ala; Methanesulfonate; Nitrite; Nitrate; Nitric oxide; Undecaprenyl diphosphate galactose-rhamnose-mannose-abequose-acetyl; Octanoate (n-C8:0); L Ornithine; Phthiocerol dimycocerosate A (Mtb); (R)-Pantothenate; Propionate (n-C3:0); L-Prolinylglycine; Putrescine; Sulfate; Spermidine; Urea; D-Ribose; L-Rhamnose; Salmochelin-S4; D-Sorbitol; Shikimate; Sulfur; Sulfoacetate; L-tartrate; Trehalose; Thiosulfate; Uracil; Vanillate; Xanthosine; D-Xylose.

Boundary reactions, cytosol, leaves the system: 4-Hydroxy-benzyl alcohol; Bis-molybdopterin guanine dinucleotide; Siroheme.